DUMP biosynthesis in Rugamonas rubra

Class: Pyrimidine metabolism. Proteins placed by automatic annotation (unreviewed entries).

Sub-pathway: dUMP from dCTP (dUTP route)
Step 1 of 2: dCTP deaminase (EC 3.5.4.13). Genes: dcd (SAMN02982985_04662, A0A1I4S8C2)
  dCTP + H2O + H(+) = dUTP + NH4(+) [RHEA:22680]
Step 2 of 2: dUTP diphosphatase (EC 3.6.1.23). Genes: dut (SAMN02982985_01051, A0A1I4JJQ6)
  dUTP + H2O = dUMP + diphosphate + H(+) [RHEA:10248]
